MapMan bin: RNA biosynthesis > transcriptional regulation > transcriptional repression
Species: Lotus japonicus
Database: MapMan bin assignment (MapMan store resource 543)
Identifier: 15.5.51
Parent bin: RNA biosynthesis > transcriptional regulation
Child terms with annotated genes: RNA biosynthesis > transcriptional regulation > transcriptional repression > transcriptional co-repressor (TPL/TPR) (7); RNA biosynthesis > transcriptional regulation > transcriptional repression > transcriptional co-repressor (ECAP) (1); RNA biosynthesis > transcriptional regulation > transcriptional repression > transcriptional co-repressor (AFP/NINJA) (7); RNA biosynthesis > transcriptional regulation > transcriptional repression > transcriptional repressor (TIE/SPL) (4); RNA biosynthesis > transcriptional regulation > transcriptional repression > transcriptional repressor (NF-X1) (3); RNA biosynthesis > transcriptional regulation > transcriptional repression > LEUNIG-SEUSS repressor complex (9); RNA biosynthesis > transcriptional regulation > transcriptional repression > PPD-KIX repressor complex (2); RNA biosynthesis > transcriptional regulation > transcriptional repression > transcriptional repressor (AITR) (3)

RNA biosynthesis > transcriptional regulation > transcriptional repression > transcriptional co-repressor (TPL/TPR) (7):
- lotjagi3g1v0007100
- lotjagi3g1v0353700
- lotjagi4g1v0274000
- lotjagi4g1v0337500
- lotjagi5g1v0227200
- lotjagi5g1v0227300
- lotjagi6g1v0253600

RNA biosynthesis > transcriptional regulation > transcriptional repression > transcriptional co-repressor (ECAP) (1):
- lotjagi3g1v0245500

RNA biosynthesis > transcriptional regulation > transcriptional repression > transcriptional co-repressor (AFP/NINJA) (7):
- lotjagi1g1v0193300
- lotjagi1g1v0213100
- lotjagi1g1v0513000
- lotjagi2g1v0221500
- lotjagi2g1v0294100
- lotjagi3g1v0086500
- lotjagi4g1v0255400

RNA biosynthesis > transcriptional regulation > transcriptional repression > transcriptional repressor (TIE/SPL) (4):
lotjagi3g1v0079800, lotjagi2g1v0220700, lotjagi3g1v0154300, lotjagi6g1v0325600

RNA biosynthesis > transcriptional regulation > transcriptional repression > transcriptional repressor (NF-X1) (3):
lotjagi6g1v0075600, lotjagi4g1v0465300, lotjagi2g1v0192800

RNA biosynthesis > transcriptional regulation > transcriptional repression > LEUNIG-SEUSS repressor complex (9):
lotjagi5g1v0304000, lotjagi1g1v0199000, lotjagi1g1v0272200, lotjagi4g1v0265000, lotjagi1g1v0388300, lotjagi1g1v0167600, lotjagi5g1v0062500, lotjagi1g1v0586100, lotjagi2g1v0149000

RNA biosynthesis > transcriptional regulation > transcriptional repression > PPD-KIX repressor complex (2):
lotjagi4g1v0273400 lotjagi5g1v0310700

RNA biosynthesis > transcriptional regulation > transcriptional repression > transcriptional repressor (AITR) (3):
lotjagi1g1v0235700, lotjagi2g1v0084400, lotjagi5g1v0034100
